C4 photosynthetic carbon assimilation cycle, NAD-ME type in Fistulifera solaris
Subsystem of 16bestgem Fistulifera solaris, a genome-scale metabolic model of Fistulifera solaris. It holds 9 reactions and 57 genes.

- (S)-malate + NAD+ -> NADH + pyruvate + CO2 in the cytosol. malate dehydrogenase, encoded by (FisN_4Lh029 and FisN_4Hh029) or (FisN_21Hh155 and FisN_21Lh155) or (FisN_9Hu360 and FisN_9Lh362 and FisN_9Hh362).
- 2-oxoglutarate + L-alanine <-> L-glutamate + pyruvate in the cytosol. alanine transaminase, encoded by FisN_3Hh087 and FisN_3Lh087.
- L-aspartate + 2-oxoglutarate <-> oxaloacetate + L-glutamate in the cytosol. aspartate aminotransferase, mitochondrial, encoded by (FisN_23Hh166 and FisN_21Hh146 and FisN_21Lh146 and FisN_23Lh166) or (FisN_1Hh549 and FisN_6Lh136 and FisN_1Lh549 and FisN_6Hh136) or (FisN_22Hh121 and FisN_22Lh121) or (FisN_23Hh166 and FisN_23Lh166) or (FisN_24Hh010 and FisN_24Lh010) or (FisN_21Lh146 and FisN_21Hh146) or (FisN_33Lh038 and FisN_33Hh038) or (FisN_6Lh204 and FisN_6Hh204).
- 2-oxoglutarate + L-aspartate <-> oxaloacetate + L-glutamate in the cytosol. aspartate aminotransferase, mitochondrial, encoded by (FisN_33Lh038 and FisN_33Hh038) or (FisN_22Hh121 and FisN_22Lh121) or (FisN_21Lh146 and FisN_21Hh146) or (FisN_23Hh166 and FisN_21Hh146 and FisN_21Lh146 and FisN_23Lh166) or (FisN_24Hh010 and FisN_24Lh010) or (FisN_6Lh204 and FisN_6Hh204) or (FisN_23Hh166 and FisN_23Lh166).
- 2-oxoglutarate + L-alanine <-> L-glutamate + pyruvate in the cytosol. alanine transaminase, encoded by FisN_3Hh087 and FisN_3Lh087.
- pyruvate + phosphate + ATP <-> phosphoenolpyruvate + AMP + diphosphate + H+ in the cytosol. pyruvate, orthophosphate dikinase, encoded by FisN_17Hh274 and FisN_17Lh274.
- phosphoenolpyruvate + hydrogencarbonate -> phosphate + oxaloacetate in the cytosol. phosphoenolpyruvate carboxylase, encoded by (FisN_14Hh329 and FisN_14Lh329) or (FisN_14Hh009 and FisN_16Lh035 and FisN_14Lh009 and FisN_16Hh035) or (FisN_14Hh009 and FisN_14Lh009) or (FisN_16Lh035 and FisN_16Hh035).
- (S)-malate + NAD+ <-> oxaloacetate + NADH + H+ in the cytosol. malate dehydrogenase, encoded by (FisN_17Hh116 and FisN_17Lh116) or (FisN_17Lh106 and FisN_17Hh106) or (FisN_8Lh396 and FisN_8Hh396) or (FisN_8Lh356 and FisN_8Hh356).
- hydrogencarbonate + H+ <-> CO2 + H2O in the cytosol. carbonic anhydrase, encoded by (FisN_24Hh156 and FisN_24Lh156) or (FisN_6Lh083 and FisN_6Hh083) or (FisN_21Hh257 and FisN_21Lh257) or (FisN_10Hh027 and FisN_10Lh027) or (FisN_16Lh047 and FisN_16Hh047) or (FisN_33Hh014 and FisN_33Hh032 and FisN_33Lh032 and FisN_33Lh031 and FisN_33Hh031 and FisN_33Lh014).

Genes: FisN_4Lh029, FisN_4Hh029, FisN_21Hh155, FisN_21Lh155, FisN_9Hu360, FisN_9Lh362, FisN_9Hh362, FisN_3Hh087, FisN_3Lh087, FisN_23Hh166, FisN_21Hh146, FisN_21Lh146, FisN_23Lh166, FisN_1Hh549, FisN_6Lh136, FisN_1Lh549, FisN_6Hh136, FisN_22Hh121, FisN_22Lh121, FisN_24Hh010, FisN_24Lh010, FisN_33Lh038, FisN_33Hh038, FisN_6Lh204, FisN_6Hh204, FisN_17Hh116, FisN_17Lh116, FisN_17Lh106, FisN_17Hh106, FisN_8Lh396, FisN_8Hh396, FisN_8Lh356, FisN_8Hh356, FisN_14Hh329, FisN_14Lh329, FisN_14Hh009, FisN_16Lh035, FisN_14Lh009, FisN_16Hh035, FisN_17Hh274, FisN_17Lh274, FisN_24Hh156, FisN_24Lh156, FisN_6Lh083, FisN_6Hh083, FisN_21Hh257, FisN_21Lh257, FisN_10Hh027, FisN_10Lh027, FisN_16Lh047, FisN_16Hh047, FisN_33Hh014, FisN_33Hh032, FisN_33Lh032, FisN_33Lh031, FisN_33Hh031, FisN_33Lh014